Fatty acid degradation in Zygosaccharomyces rouxii
Subsystem of ecModel_batch_curated (Yeast-Species-GEMs, ec_Zygosaccharomyces_rouxii_GEM), a genome-scale metabolic model of Zygosaccharomyces rouxii. It holds 132 reactions and 14 genes.

- 3-oxooctadecanoyl-CoA + CoA -> acetyl-CoA + palmitoyl-CoA in the peroxisome. acetyl-CoA C-acyltransferase (palmitoyl-CoA) (EC 2.3.1.16), encoded by C5DSG5_ZYGRC.
- oxygen + palmitoyl-CoA -> hexadec-2-enoyl-CoA + hydrogen peroxide in the peroxisome. acyl-CoA oxidase (hexadecanoyl-CoA) (EC 1.3.3.6), encoded by C5E4S2_ZYGRC.
- AMP + diphosphate + palmitoyl-CoA -> ATP + CoA + palmitate in the peroxisome. fatty-acid--CoA ligase (hexadecanoate) (reversible) (EC 6.2.1.3), encoded by C5DWJ0_ZYGRC.
- ATP + CoA + palmitate -> AMP + diphosphate + palmitoyl-CoA in the peroxisome. fatty-acid--CoA ligase (hexadecanoate) (EC 6.2.1.3), encoded by C5DWJ0_ZYGRC.
- 3-oxohexacosanoyl-CoA + CoA -> acetyl-CoA + tetracosanoyl-CoA in the peroxisome. acetyl-CoA C-acyltransferase (tetracosanoyl-CoA) (EC 2.3.1.16), encoded by C5DSG5_ZYGRC.
- oxygen + tetracosanoyl-CoA -> hydrogen peroxide + trans-tetracos-2-enoyl-CoA in the peroxisome. acyl-CoA oxidase (tetracosanoyl-CoA) (EC 1.3.3.6), encoded by C5E4S2_ZYGRC.
- 3-oxopalmitoyl-CoA + CoA -> acetyl-CoA + myristoyl-CoA in the peroxisome. acetyl-CoA C-acyltransferase (myristoyl-CoA) (EC 2.3.1.16), encoded by C5DSG5_ZYGRC.
- myristoyl-CoA + oxygen -> hydrogen peroxide + trans-tetradec-2-enoyl-CoA in the peroxisome. acyl-CoA oxidase (tetradecanoyl-CoA) (EC 1.3.3.6), encoded by C5E4S2_ZYGRC.
- AMP + diphosphate + myristoyl-CoA -> ATP + CoA + myristate in the peroxisome. fatty-acid--CoA ligase (tetradecanoate) (reversible) (EC 6.2.1.3), encoded by C5DWJ0_ZYGRC.
- ATP + CoA + myristate -> AMP + diphosphate + myristoyl-CoA in the peroxisome. fatty-acid--CoA ligase (tetradecanoate) (EC 6.2.1.3), encoded by C5DWJ0_ZYGRC.
- 3-oxotetradecanoyl-CoA + CoA -> acetyl-CoA + lauroyl-CoA in the peroxisome. acetyl-CoA C-acyltransferase (lauroyl-CoA) (EC 2.3.1.16), encoded by C5DSG5_ZYGRC.
- lauroyl-CoA + oxygen -> hydrogen peroxide + trans-dodec-2-enoyl-CoA in the peroxisome. acyl-CoA oxidase (dodecanoyl-CoA) (EC 1.3.3.6), encoded by C5E4S2_ZYGRC.
- AMP + diphosphate + lauroyl-CoA -> ATP + CoA + laurate in the peroxisome. fatty-acid--CoA ligase (dodecanoate) (reversible) (EC 6.2.1.3), encoded by C5DWJ0_ZYGRC.
- ATP + CoA + laurate -> AMP + diphosphate + lauroyl-CoA in the peroxisome. fatty-acid--CoA ligase (dodecanoate) (EC 6.2.1.3), encoded by C5DWJ0_ZYGRC.
- 3-oxodecanoyl-CoA + CoA -> acetyl-CoA + octanoyl-CoA in the peroxisome. acetyl-CoA C-acyltransferase (octanoyl-CoA) (EC 2.3.1.16), encoded by C5DSG5_ZYGRC.
- octanoyl-CoA + oxygen -> hydrogen peroxide + trans-oct-2-enoyl-CoA in the peroxisome. acyl-CoA oxidase (octanoyl-CoA) (EC 1.3.3.6), encoded by C5E4S2_ZYGRC.
- AMP + diphosphate + octanoyl-CoA -> ATP + CoA + octanoate in the peroxisome. fatty-acid--CoA ligase (octanoate) (reversible) (EC 6.2.1.3), encoded by C5DWJ0_ZYGRC.
- ATP + CoA + octanoate -> AMP + diphosphate + octanoyl-CoA in the peroxisome. fatty-acid--CoA ligase (octanoate) (EC 6.2.1.3), encoded by C5DWJ0_ZYGRC.
- 3-oxolauroyl-CoA + CoA -> acetyl-CoA + decanoyl-CoA in the peroxisome. acetyl-CoA C-acyltransferase (decanoyl-CoA) (EC 2.3.1.16), encoded by C5DSG5_ZYGRC.
- decanoyl-CoA + oxygen -> hydrogen peroxide + trans-dec-2-enoyl-CoA in the peroxisome. acyl-CoA oxidase (decanoyl-CoA) (EC 1.3.3.6), encoded by C5E4S2_ZYGRC.
- AMP + decanoyl-CoA + diphosphate -> ATP + CoA + decanoate in the peroxisome. fatty-acid--CoA ligase (decanoate) (reversible) (EC 6.2.1.3), encoded by C5DWJ0_ZYGRC.
- ATP + CoA + decanoate -> AMP + decanoyl-CoA + diphosphate in the peroxisome. fatty-acid--CoA ligase (decanoate) (EC 6.2.1.3), encoded by C5DWJ0_ZYGRC.
- hexacosanoyl-CoA + oxygen -> hydrogen peroxide + trans-hexacos-2-enoyl-CoA in the peroxisome. acyl-CoA oxidase (hexacosanoyl-CoA) (EC 1.3.3.6), encoded by C5E4S2_ZYGRC.
- acetaldehyde + H+ + NADH -> ethanol + NAD in the mitochondrion. mitochondrial alcohol dehydrogenase (EC 1.1.1.1), encoded by ZYRO0C12562g or ZYRO0G03410g or ZYRO0C12562g.
- 2-methylbutanal + H+ + NADH -> 2-methylbutanol + NAD in the mitochondrion. aldehyde dehydrogenase (2-methylbutanol, NAD) (EC 1.1.1.1), encoded by ZYRO0C12562g or ZYRO0G03410g or ZYRO0C12562g.
- H+ + NADH + phenylacetaldehyde -> 2-phenylethanol + NAD in the mitochondrion. aldehyde dehydrogenase (2-phenylethanol, NAD) (EC 1.1.1.1), encoded by ZYRO0C12562g or ZYRO0G03410g or ZYRO0C12562g.
- acetaldehyde + H2O + NAD -> acetate + 2 H+ + NADH in the mitochondrion. aldehyde dehydrogenase (acetylaldehyde, NAD) (EC 1.2.1.5), encoded by C5DSI8_ZYGRC or C5DTH7_ZYGRC.
- acetaldehyde + H2O + NADP(+) -> acetate + 2 H+ + NADPH in the mitochondrion. aldehyde dehydrogenase (acetylaldehyde, NADP) (EC 1.2.1.5), encoded by C5DSI8_ZYGRC or C5DTH7_ZYGRC.
- H2O + indol-3-ylacetaldehyde + NAD -> 2 H+ + indole-3-acetate + NADH in the mitochondrion. aldehyde dehydrogenase (indole-3-acetaldehyde, NAD) (EC 1.2.1.5), encoded by C5DSI8_ZYGRC or C5DTH7_ZYGRC.
- H2O + indol-3-ylacetaldehyde + NADP(+) -> 2 H+ + indole-3-acetate + NADPH in the mitochondrion. aldehyde dehydrogenase (indole-3-acetaldehyde, NADP) (EC 1.2.1.5), encoded by C5DSI8_ZYGRC or C5DTH7_ZYGRC.
- 3-methylbutanal + H+ + NADH -> isoamylol + NAD in the mitochondrion. aldehyde dehydrogenase (isoamyl alcohol, NAD) (EC 1.1.1.1), encoded by ZYRO0C12562g or ZYRO0G03410g or ZYRO0C12562g.
- H+ + isobutyraldehyde + NADH -> isobutanol + NAD in the mitochondrion. aldehyde dehydrogenase (isobutyl alcohol, NAD) (EC 1.1.1.1), encoded by ZYRO0C12562g or ZYRO0G03410g or ZYRO0C12562g.
- H+ + indol-3-ylacetaldehyde + NADH -> NAD + tryptophol in the mitochondrion. aldehyde dehydrogenase (tryptophol, NAD) (EC 1.1.1.1), encoded by ZYRO0C12562g or ZYRO0G03410g or ZYRO0C12562g.
- 4-aminobutanal + H2O + NAD -> gamma-aminobutyrate + 2 H+ + NADH in the mitochondrion. Aminobutyraldehyde dehydrogenase (EC 1.2.1.5), encoded by C5DSI8_ZYGRC or C5DTH7_ZYGRC.
- H+ + 2 N-formyl-L-tyrosine + NADPH -> N,N'-diformyldityrosine + NADP(+) in the cytoplasm. N-formyltyrosine oxidase (EC 1.14.14.-), encoded by C5DW39_ZYGRC and C5DW40_ZYGRC.
- acetaldehyde + H2O + NADP(+) -> acetate + 2 H+ + NADPH in the cytoplasm. aldehyde dehydrogenase (acetaldehyde, NADP) (EC 1.2.1.4), encoded by C5DSI8_ZYGRC or C5DTH7_ZYGRC.
- H2O + indol-3-ylacetaldehyde + NADP(+) -> 2 H+ + indole-3-acetate + NADPH in the cytoplasm. aldehyde dehydrogenase (indole-3-acetaldehyde, NADP) (EC 1.2.1.4), encoded by C5DSI8_ZYGRC or C5DTH7_ZYGRC.
- cerotic acid + phytosphingosine -> ceramide-2 (C26) in the endoplasmic reticulum. phytoceramidase (EC 1.14.14.-), encoded by C5DW39_ZYGRC.
- CoA + acetoacetyl-CoA -> 2 acetyl-CoA in the peroxisome. acetyl-CoA C-acyltransferase (acetyl-CoA) (EC 2.3.1.16), encoded by C5DSG5_ZYGRC.
- CoA + 3-oxohexanoyl-CoA -> acetyl-CoA + butanoyl-CoA in the peroxisome. acetyl-CoA C-acyltransferase (butanoyl-CoA) (EC 2.3.1.16), encoded by C5DSG5_ZYGRC.
- oxygen + butanoyl-CoA -> hydrogen peroxide + but-2-enoyl-CoA in the peroxisome. acyl-CoA oxidase (butanoyl-CoA) (EC 1.3.3.6), encoded by C5E4S2_ZYGRC.
- CoA + 3-oxooctanoyl-CoA -> acetyl-CoA + hexanoyl-CoA in the peroxisome. acetyl-CoA C-acyltransferase (hexanoyl-CoA) (EC 2.3.1.16), encoded by C5DSG5_ZYGRC.
- oxygen + hexanoyl-CoA -> hydrogen peroxide + trans-hex-2-enoyl-CoA in the peroxisome. acyl-CoA oxidase (hexanoyl-CoA) (EC 1.3.3.6), encoded by C5E4S2_ZYGRC.
- CoA + 3-oxoicosanoyl-CoA -> acetyl-CoA + stearoyl-CoA in the peroxisome. acetyl-CoA C-acyltransferase (stearoyl-CoA) (EC 2.3.1.16), encoded by C5DSG5_ZYGRC.
- oxygen + stearoyl-CoA -> hydrogen peroxide + trans-octadec-2-enoyl-CoA in the peroxisome. acyl-CoA oxidase (octadecanoyl-CoA) (EC 1.3.3.6), encoded by C5E4S2_ZYGRC.
- AMP + diphosphate + stearoyl-CoA -> ATP + CoA + stearate in the peroxisome. fatty-acid--CoA ligase (octadecanoate), peroxisome (reversible) (EC 6.2.1.3), encoded by C5DWJ0_ZYGRC.
- ATP + CoA + stearate -> AMP + diphosphate + stearoyl-CoA in the peroxisome. fatty-acid--CoA ligase (octadecanoate), peroxisome (EC 6.2.1.3), encoded by C5DWJ0_ZYGRC.
- CoA + 3-oxodocosanoyl-CoA -> acetyl-CoA + icosanoyl-CoA in the peroxisome. acetyl-CoA C-acyltransferase (icosanoyl-CoA) (EC 2.3.1.16), encoded by C5DSG5_ZYGRC.
- oxygen + icosanoyl-CoA -> hydrogen peroxide + trans-icos-2-enoyl-CoA in the peroxisome. acyl-CoA oxidase (icosanoyl-CoA) (EC 1.3.3.6), encoded by C5E4S2_ZYGRC.
- CoA + 3-oxotetracosanoyl-CoA -> acetyl-CoA + docosanoyl-CoA in the peroxisome. acetyl-CoA C-acyltransferase (docosanoyl-CoA) (EC 2.3.1.16), encoded by C5DSG5_ZYGRC.
- oxygen + docosanoyl-CoA -> hydrogen peroxide + trans-docos-2-enoyl-CoA in the peroxisome. acyl-CoA oxidase (docosanoyl-CoA) (EC 1.3.3.6), encoded by C5E4S2_ZYGRC.
- CoA + 3-oxo-cis-hexadec-9-enoyl-CoA -> acetyl-CoA + cis-tetradec-7-enoyl-CoA in the peroxisome. acetyl-CoA C-acyltransferase (cis-tetradec-7-enoyl-CoA) (EC 2.3.1.16), encoded by C5DSG5_ZYGRC.
- oxygen + cis-tetradec-7-enoyl-CoA -> hydrogen peroxide + trans-2,cis-7-tetradecadienoyl-CoA in the peroxisome. acyl-CoA oxidase (cis-tetradec-7-enoyl-CoA) (EC 1.3.3.6), encoded by C5E4S2_ZYGRC.
- CoA + 3-oxo-cis-tetradec-7-enoyl-CoA -> acetyl-CoA + cis-dodec-5-enoyl-CoA in the peroxisome. acetyl-CoA C-acyltransferase (cis-dodec-5-enoyl-CoA) (EC 2.3.1.16), encoded by C5DSG5_ZYGRC.
- oxygen + cis-dodec-5-enoyl-CoA -> hydrogen peroxide + trans-2,cis-5-dodecadienoyl-CoA in the peroxisome. acyl-CoA oxidase (cis-dodec-5-enoyl-CoA) (EC 1.3.3.6), encoded by C5E4S2_ZYGRC.
- trans-2,cis-5-dodecadienoyl-CoA -> trans-3,cis-5-dodecadienoyl-CoA in the peroxisome. delta3,delta2-enoyl-CoA isomerase (trans-2,cis-5-dodecadienoyl-CoA) (EC 5.3.3.8), encoded by C5DWF9_ZYGRC or C5DWF6_ZYGRC.
- CoA + 3-oxo-cis-dodec-5-enoyl-CoA -> acetyl-CoA + cis-dec-3-enoyl-CoA in the peroxisome. acetyl-CoA C-acyltransferase (cis-dec-3-enoyl-CoA) (EC 2.3.1.16), encoded by C5DSG5_ZYGRC.
- cis-dec-3-enoyl-CoA -> trans-dec-2-enoyl-CoA in the peroxisome. delta3,delta2-enoyl-CoA isomerase (cis-dec-3-enoyl-CoA) (EC 5.3.3.8), encoded by C5DWF9_ZYGRC or C5DWF6_ZYGRC.
- CoA + 3-oxo-cis-octadec-9-enoyl-CoA -> acetyl-CoA + cis-hexadec-7-enoyl-CoA in the peroxisome. acetyl-CoA C-acyltransferase (cis-hexadec-7-enoyl-CoA) (EC 2.3.1.16), encoded by C5DSG5_ZYGRC.
- oxygen + cis-hexadec-7-enoyl-CoA -> hydrogen peroxide + trans-2,cis-7-hexadecadienoyl-CoA in the peroxisome. acyl-CoA oxidase (cis-hexadec-7-enoyl-CoA) (EC 1.3.3.6), encoded by C5E4S2_ZYGRC.
- CoA + 3-oxo-cis-hexadec-7-enoyl-CoA -> acetyl-CoA + cis-tetradec-5-enoyl-CoA in the peroxisome. acetyl-CoA C-acyltransferase (cis-tetradec-5-enoyl-CoA) (EC 2.3.1.16), encoded by C5DSG5_ZYGRC.
- oxygen + cis-tetradec-5-enoyl-CoA -> hydrogen peroxide + trans-2,cis-5-tetradecadienoyl-CoA in the peroxisome. acyl-CoA oxidase (cis-tetradec-5-enoyl-CoA) (EC 1.3.3.6), encoded by C5E4S2_ZYGRC.
- trans-2,cis-5-tetradecadienoyl-CoA -> trans-3,cis-5-tetradecadienoyl-CoA in the peroxisome. delta3,delta2-enoyl-CoA isomerase (trans-2,cis-5-tetradecadienoyl-CoA) (EC 5.3.3.8), encoded by C5DWF9_ZYGRC or C5DWF6_ZYGRC.
- CoA + 3-oxo-cis-tetradec-5-enoyl-CoA -> acetyl-CoA + cis-dodec-3-enoyl-CoA in the peroxisome. acetyl-CoA C-acyltransferase (cis-dodec-3-enoyl-CoA) (EC 2.3.1.16), encoded by C5DSG5_ZYGRC.
- cis-dodec-3-enoyl-CoA -> trans-dodec-2-enoyl-CoA in the peroxisome. delta3,delta2-enoyl-CoA isomerase (cis-dodec-3-enoyl-CoA) (EC 5.3.3.8), encoded by C5DWF9_ZYGRC or C5DWF6_ZYGRC.
- trans-dodec-3-enoyl-CoA -> trans-dodec-2-enoyl-CoA in the peroxisome. delta3,delta2-enoyl-CoA isomerase (trans-dodec-3-enoyl-CoA) (EC 5.3.3.8), encoded by C5DWF9_ZYGRC or C5DWF6_ZYGRC.
- trans-tetradec-3-enoyl-CoA -> trans-tetradec-2-enoyl-CoA in the peroxisome. delta3,delta2-enoyl-CoA isomerase (trans-tetradec-3-enoyl-CoA) (EC 5.3.3.8), encoded by C5DWF9_ZYGRC or C5DWF6_ZYGRC.
- 2-methylbutanal + H+ + NADH -> pmet_r_0166 in the cytoplasm. aldehyde dehydrogenase (2-methylbutanol, NAD) (arm), encoded by ZYRO0C12562g or ZYRO0G03410g or ZYRO0C12562g or C5DYB4_ZYGRC.
- pmet_r_0166 + 8.0515e-06 prot_C5DTZ6 -> 2-methylbutanol + NAD in the cytoplasm. aldehyde dehydrogenase (2-methylbutanol, NAD) (No1), encoded by ZYRO0C12562g.
- pmet_r_0166 + 8.0515e-06 prot_C5DZD3 -> 2-methylbutanol + NAD in the cytoplasm. aldehyde dehydrogenase (2-methylbutanol, NAD) (No2), encoded by ZYRO0G03410g.
- pmet_r_0166 + 8.0515e-06 prot_C5DYB4 -> 2-methylbutanol + NAD in the cytoplasm. aldehyde dehydrogenase (2-methylbutanol, NAD) (No3), encoded by ZYRO0C12562g.
- H+ + NADH + phenylacetaldehyde -> pmet_r_0169 in the cytoplasm. aldehyde dehydrogenase (2-phenylethanol, NAD) (arm), encoded by ZYRO0C12562g or ZYRO0G03410g or ZYRO0C12562g or C5DYB4_ZYGRC.
- 8.0515e-06 prot_C5DTZ6 + pmet_r_0169 -> 2-phenylethanol + NAD in the cytoplasm. aldehyde dehydrogenase (2-phenylethanol, NAD) (No1), encoded by ZYRO0C12562g.
- 8.0515e-06 prot_C5DZD3 + pmet_r_0169 -> 2-phenylethanol + NAD in the cytoplasm. aldehyde dehydrogenase (2-phenylethanol, NAD) (No2), encoded by ZYRO0G03410g.
- 8.0515e-06 prot_C5DYB4 + pmet_r_0169 -> 2-phenylethanol + NAD in the cytoplasm. aldehyde dehydrogenase (2-phenylethanol, NAD) (No3), encoded by ZYRO0C12562g.
- 3-methylbutanal + H+ + NADH -> pmet_r_0179 in the cytoplasm. aldehyde dehydrogenase (isoamyl alcohol, NAD) (arm), encoded by ZYRO0C12562g or ZYRO0G03410g or ZYRO0C12562g or C5DYB4_ZYGRC.
- 8.0515e-06 prot_C5DTZ6 + pmet_r_0179 -> isoamylol + NAD in the cytoplasm. aldehyde dehydrogenase (isoamyl alcohol, NAD) (No1), encoded by ZYRO0C12562g.
- 8.0515e-06 prot_C5DZD3 + pmet_r_0179 -> isoamylol + NAD in the cytoplasm. aldehyde dehydrogenase (isoamyl alcohol, NAD) (No2), encoded by ZYRO0G03410g.
- 8.0515e-06 prot_C5DYB4 + pmet_r_0179 -> isoamylol + NAD in the cytoplasm. aldehyde dehydrogenase (isoamyl alcohol, NAD) (No3), encoded by ZYRO0C12562g.
- H+ + isobutyraldehyde + NADH -> pmet_r_0182 in the cytoplasm. aldehyde dehydrogenase (isobutyl alcohol, NAD) (arm), encoded by ZYRO0C12562g or ZYRO0G03410g or ZYRO0C12562g or C5DYB4_ZYGRC.
- 8.0515e-06 prot_C5DTZ6 + pmet_r_0182 -> isobutanol + NAD in the cytoplasm. aldehyde dehydrogenase (isobutyl alcohol, NAD) (No1), encoded by ZYRO0C12562g.
- 8.0515e-06 prot_C5DZD3 + pmet_r_0182 -> isobutanol + NAD in the cytoplasm. aldehyde dehydrogenase (isobutyl alcohol, NAD) (No2), encoded by ZYRO0G03410g.
- 8.0515e-06 prot_C5DYB4 + pmet_r_0182 -> isobutanol + NAD in the cytoplasm. aldehyde dehydrogenase (isobutyl alcohol, NAD) (No3), encoded by ZYRO0C12562g.
- H+ + indol-3-ylacetaldehyde + NADH -> pmet_r_0186 in the cytoplasm. aldehyde dehydrogenase (tryptophol, NAD) (arm), encoded by ZYRO0C12562g or ZYRO0G03410g or ZYRO0C12562g or C5DYB4_ZYGRC.
- 8.0515e-06 prot_C5DTZ6 + pmet_r_0186 -> NAD + tryptophol in the cytoplasm. aldehyde dehydrogenase (tryptophol, NAD) (No1), encoded by ZYRO0C12562g.
- 8.0515e-06 prot_C5DZD3 + pmet_r_0186 -> NAD + tryptophol in the cytoplasm. aldehyde dehydrogenase (tryptophol, NAD) (No2), encoded by ZYRO0G03410g.
- 8.0515e-06 prot_C5DYB4 + pmet_r_0186 -> NAD + tryptophol in the cytoplasm. aldehyde dehydrogenase (tryptophol, NAD) (No3), encoded by ZYRO0C12562g.
- formaldehyde + glutathione + NAD + 3.1458e-06 prot_C5DYB4 -> H+ + NADH + S-formylglutathione in the cytoplasm. formaldehyde dehydrogenase (No1), encoded by C5DYB4_ZYGRC.
- 2 acetyl-CoA -> acetoacetyl-CoA + CoA in the cytoplasm. acetyl-CoA C-acetyltransferase (EC 2.3.1.9), encoded by C5DPE5_ZYGRC.
- acetoacetyl-CoA + CoA -> 2 acetyl-CoA in the cytoplasm. acetyl-CoA C-acetyltransferase (reversible) (EC 2.3.1.9), encoded by C5DPE5_ZYGRC.
- 2 acetyl-CoA -> acetoacetyl-CoA + CoA in the mitochondrion. acetyl-CoA C-acetyltransferase (EC 2.3.1.9), encoded by C5DPE5_ZYGRC.
- acetoacetyl-CoA + CoA -> 2 acetyl-CoA in the mitochondrion. acetyl-CoA C-acetyltransferase (reversible) (EC 2.3.1.9), encoded by C5DPE5_ZYGRC.
- ethanol + NAD -> acetaldehyde + H+ + NADH in the cytoplasm. alcohol dehydrogenase (ethanol to acetaldehyde) (EC 1.1.1.1), encoded by ZYRO0C12562g or ZYRO0G03410g or ZYRO0C12562g.
- acetaldehyde + H+ + NADH -> ethanol + NAD in the cytoplasm. alcohol dehydrogenase, (acetaldehyde to ethanol) (EC 1.1.1.1), encoded by ZYRO0C12562g or ZYRO0G03410g or ZYRO0C12562g.
- CoA + ATP + laurate -> lauroyl-CoA + AMP + diphosphate in the endoplasmic reticulum membrane. fatty-acid--CoA ligase (dodecanoate), ER membrane (EC 6.2.1.3), encoded by C5DYF9_ZYGRC.
- lauroyl-CoA + AMP + diphosphate -> CoA + ATP + laurate in the endoplasmic reticulum membrane. fatty-acid--CoA ligase (dodecanoate), ER membrane (reversible) (EC 6.2.1.3), encoded by C5DYF9_ZYGRC.
- CoA + ATP + myristate -> myristoyl-CoA + AMP + diphosphate in the endoplasmic reticulum membrane. fatty-acid--CoA ligase (tetradecanoate), ER membrane (EC 6.2.1.3), encoded by C5DYF9_ZYGRC.
- myristoyl-CoA + AMP + diphosphate -> CoA + ATP + myristate in the endoplasmic reticulum membrane. fatty-acid--CoA ligase (tetradecanoate), ER membrane (reversible) (EC 6.2.1.3), encoded by C5DYF9_ZYGRC.
- CoA + ATP + palmitate -> palmitoyl-CoA + AMP + diphosphate in the endoplasmic reticulum membrane. fatty-acid--CoA ligase (hexadecanoate), ER membrane (EC 6.2.1.3), encoded by C5DYF9_ZYGRC.
- palmitoyl-CoA + AMP + diphosphate -> CoA + ATP + palmitate in the endoplasmic reticulum membrane. fatty-acid--CoA ligase (hexadecanoate), ER membrane (reversible) (EC 6.2.1.3), encoded by C5DYF9_ZYGRC.
- CoA + ATP + palmitoleate -> palmitoleoyl-CoA(4-) + AMP + diphosphate in the endoplasmic reticulum membrane. fatty-acid--CoA ligase (hexadecenoate), ER membrane (EC 6.2.1.3), encoded by C5DYF9_ZYGRC.
- palmitoleoyl-CoA(4-) + AMP + diphosphate -> CoA + ATP + palmitoleate in the endoplasmic reticulum membrane. fatty-acid--CoA ligase (hexadecenoate), ER membrane (reversible) (EC 6.2.1.3), encoded by C5DYF9_ZYGRC.
- CoA + ATP + stearate -> stearoyl-CoA + AMP + diphosphate in the endoplasmic reticulum membrane. fatty-acid--CoA ligase (octadecanoate), ER membrane (EC 6.2.1.3), encoded by C5DYF9_ZYGRC.
- stearoyl-CoA + AMP + diphosphate -> CoA + ATP + stearate in the endoplasmic reticulum membrane. fatty-acid--CoA ligase (octadecanoate), ER membrane (reversible) (EC 6.2.1.3), encoded by C5DYF9_ZYGRC.
- CoA + ATP + oleate -> oleoyl-CoA + AMP + diphosphate in the endoplasmic reticulum membrane. fatty-acid--CoA ligase (octadecenoate), ER membrane (EC 6.2.1.3), encoded by C5DYF9_ZYGRC.
- oleoyl-CoA + AMP + diphosphate -> CoA + ATP + oleate in the endoplasmic reticulum membrane. fatty-acid--CoA ligase (octadecenoate), ER membrane (reversible) (EC 6.2.1.3), encoded by C5DYF9_ZYGRC.
- CoA + ATP + laurate -> diphosphate + AMP + lauroyl-CoA in the lipid particle. fatty-acid--CoA ligase (dodecanoate), lipid particle (EC 6.2.1.3), encoded by C5DYF9_ZYGRC.
- diphosphate + AMP + lauroyl-CoA -> CoA + ATP + laurate in the lipid particle. fatty-acid--CoA ligase (dodecanoate), lipid particle (reversible) (EC 6.2.1.3), encoded by C5DYF9_ZYGRC.
- CoA + ATP + myristate -> diphosphate + AMP + myristoyl-CoA in the lipid particle. fatty-acid--CoA ligase (tetradecanoate), lipid particle (EC 6.2.1.3), encoded by C5DYF9_ZYGRC.
- diphosphate + AMP + myristoyl-CoA -> CoA + ATP + myristate in the lipid particle. fatty-acid--CoA ligase (tetradecanoate), lipid particle (reversible) (EC 6.2.1.3), encoded by C5DYF9_ZYGRC.
- CoA + ATP + palmitate -> diphosphate + AMP + palmitoyl-CoA in the lipid particle. fatty-acid--CoA ligase (hexadecanoate), lipid particle (EC 6.2.1.3), encoded by C5DYF9_ZYGRC.
- diphosphate + AMP + palmitoyl-CoA -> CoA + ATP + palmitate in the lipid particle. fatty-acid--CoA ligase (hexadecanoate), lipid particle (reversible) (EC 6.2.1.3), encoded by C5DYF9_ZYGRC.
- CoA + ATP + palmitoleate -> diphosphate + AMP + palmitoleoyl-CoA(4-) in the lipid particle. fatty-acid--CoA ligase (hexadecenoate), lipid particle (EC 6.2.1.3), encoded by C5DYF9_ZYGRC.
- diphosphate + AMP + palmitoleoyl-CoA(4-) -> CoA + ATP + palmitoleate in the lipid particle. fatty-acid--CoA ligase (hexadecenoate), lipid particle (reversible) (EC 6.2.1.3), encoded by C5DYF9_ZYGRC.
- CoA + ATP + stearate -> diphosphate + AMP + stearoyl-CoA in the lipid particle. fatty-acid--CoA ligase (octadecanoate), lipid particle (EC 6.2.1.3), encoded by C5DYF9_ZYGRC.
- diphosphate + AMP + stearoyl-CoA -> CoA + ATP + stearate in the lipid particle. fatty-acid--CoA ligase (octadecanoate), lipid particle (reversible) (EC 6.2.1.3), encoded by C5DYF9_ZYGRC.
- CoA + ATP + oleate -> diphosphate + AMP + oleoyl-CoA in the lipid particle. fatty-acid--CoA ligase (octadecenoate), lipid particle (EC 6.2.1.3), encoded by C5DYF9_ZYGRC.
- diphosphate + AMP + oleoyl-CoA -> CoA + ATP + oleate in the lipid particle. fatty-acid--CoA ligase (octadecenoate), lipid particle (reversible) (EC 6.2.1.3), encoded by C5DYF9_ZYGRC.
- ATP + CoA + palmitoleate -> AMP + diphosphate + palmitoleoyl-CoA(4-) in the peroxisome. fatty-acid--CoA ligase (hexadecenoate), peroxisome (EC 6.2.1.3), encoded by C5DWJ0_ZYGRC.
- oxygen + palmitoleoyl-CoA(4-) -> hydrogen peroxide + trans-2,cis-9-hexadecadienoyl-CoA in the peroxisome. acyl-CoA oxidase (palmitoleoyl-CoA) (EC 1.3.3.6), encoded by C5E4S2_ZYGRC.
- AMP + diphosphate + palmitoleoyl-CoA(4-) -> ATP + CoA + palmitoleate in the peroxisome. fatty-acid--CoA ligase (hexadecenoate), peroxisome (reversible) (EC 6.2.1.3), encoded by C5DWJ0_ZYGRC.
- ATP + CoA + oleate -> AMP + diphosphate + oleoyl-CoA in the peroxisome. fatty-acid--CoA ligase (octadecenoate), peroxisome (EC 6.2.1.3), encoded by C5DWJ0_ZYGRC.
- oleoyl-CoA + oxygen -> hydrogen peroxide + trans-2,cis-9-octadecadienoyl-CoA in the peroxisome. acyl-CoA oxidase (oleoyl-CoA) (EC 1.3.3.6), encoded by C5E4S2_ZYGRC.
- AMP + diphosphate + oleoyl-CoA -> ATP + CoA + oleate in the peroxisome. fatty-acid--CoA ligase (octadecenoate), peroxisome (reversible) (EC 6.2.1.3), encoded by C5DWJ0_ZYGRC.
- ATP + CoA + arachidate -> AMP + diphosphate + icosanoyl-CoA in the cell envelope. fatty-acid--CoA ligase (arachidate), cell envelope (EC 6.2.1.3), encoded by C5DYF9_ZYGRC.
- AMP + diphosphate + icosanoyl-CoA -> ATP + CoA + arachidate in the cell envelope. fatty-acid--CoA ligase (arachidate), cell envelope (reversible) (EC 6.2.1.3), encoded by C5DYF9_ZYGRC.
- ATP + CoA + behenate -> AMP + diphosphate + docosanoyl-CoA in the cell envelope. fatty-acid--CoA ligase (behenate), cell envelope (EC 6.2.1.3), encoded by C5DYF9_ZYGRC.
- AMP + diphosphate + docosanoyl-CoA -> ATP + CoA + behenate in the cell envelope. fatty-acid--CoA ligase (behenate), cell envelope (reversible) (EC 6.2.1.3), encoded by C5DYF9_ZYGRC.
- ATP + CoA + lignoceric acid -> AMP + diphosphate + tetracosanoyl-CoA in the cell envelope. fatty-acid--CoA ligase (lignoceric acid), cell envelope (EC 6.2.1.3), encoded by C5DYF9_ZYGRC.
- AMP + diphosphate + tetracosanoyl-CoA -> ATP + CoA + lignoceric acid in the cell envelope. fatty-acid--CoA ligase (lignoceric acid), cell envelope (reversible) (EC 6.2.1.3), encoded by C5DYF9_ZYGRC.
- ATP + CoA + cerotic acid -> AMP + diphosphate + hexacosanoyl-CoA in the cell envelope. fatty-acid--CoA ligase (cerotic acid), cell envelope (EC 6.2.1.3), encoded by C5DYF9_ZYGRC.
- AMP + diphosphate + hexacosanoyl-CoA -> ATP + CoA + cerotic acid in the cell envelope. fatty-acid--CoA ligase (cerotic acid), cell envelope (reversible) (EC 6.2.1.3), encoded by C5DYF9_ZYGRC.